A KEGG organism pathway
Organism: Shewanella vesiculosa (Prokaryotes > Bacteria > other Gammaproteobacteria > Shewanella)
Derived from the reference map by orthology, which does not show that the pathway is active here.
Only part of this genome's gene assignments is listed here.

Reactions
- L-Tyrosine <=> 3-(4-Hydroxyphenyl)pyruvate. L-Tyrosine + 2-Oxoglutarate <=> 3-(4-Hydroxyphenyl)pyruvate + L-Glutamate (R00734, EC 2.6.1.1, 2.6.1.57, 2.6.1.9). Catalysed by aspartate aminotransferase: KDH10_001095; histidinol-phosphate aminotransferase: KDH10_001237; aromatic-amino-acid transaminase: KDH10_000986.

This pathway is Novobiocin biosynthesis - Shewanella vesiculosa.
KEGG pathway svm00401
Class: Metabolism > Biosynthesis of other secondary metabolites
